# Cell wall organisation > pectin > homogalacturonan > biosynthesis > GAUT1:GAUT7 galacturonosyltransferase heterodimer > component GAUT1

Organism: Davidia involucrata
Source: MapMan bin assignment (PLAZA 5.0)

Genes assigned to this bin (1):
- Dinv43737

Identifier: 21.3.1.1.1.1
Parent bin: Cell wall organisation > pectin > homogalacturonan > biosynthesis > GAUT1:GAUT7 galacturonosyltransferase heterodimer
